AMP biosynthesis via salvage pathway in Weissella thailandensis

Class: Purine metabolism. Proteins placed by automatic annotation (unreviewed entries).

Sub-pathway: AMP from ADP
Step 1 of 1: adenylate kinase (EC 2.7.4.3). Genes: adk (FOL01_1705, A0A1L6RDC3)
  AMP + ATP = 2 ADP [RHEA:12973]

Sub-pathway: AMP from adenine
Step 1 of 1: adenine phosphoribosyltransferase (EC 2.4.2.7). Genes: apt (FOL01_0770, A0A1L6RAP5)
  AMP + diphosphate = 5-phospho-alpha-D-ribose 1-diphosphate + adenine [RHEA:16609]
